# Ckap4
Organism: Rattus norvegicus

Ligands in cell-cell communication lists:
Dkk1: listed by ConnectomeDB2025; inferred from the human pair; PMID 27322059
Dkk3: listed by ConnectomeDB2025; inferred from the human pair; PMID 39571512
Fzd8 (Frizzled-8): listed by ConnectomeDB2025; inferred from the human pair; PMID 28893174
Sftpa1 (Pulmonary surfactant-associated protein A): listed by ConnectomeDB2025; inferred from the human pair; PMID 16556726